Organism: Lentibacillus amyloliquefaciens LAM0015, genome GCF_001307805.1 (Bacilli); 17 of 20 orthologous groups of one pathway present.

- PurF, Glutamine phosphoribosylpyrophosphate amidotransferase (COG0034; EC 2.4.2.14): AOX59_RS10890 (WP_068445482.1, 468 aa)
- PurD, Phosphoribosylamine-glycine ligase (COG0151; EC 6.3.4.13): AOX59_RS10870 (WP_068445475.1, 414 aa)
- PurN, Folate-dependent phosphoribosylglycinamide formyltransferase (COG0299; EC 2.1.2.2): AOX59_RS10880 (WP_068445479.1, 189 aa)
- PurU, Formyltetrahydrofolate hydrolase (COG0788; EC 3.5.1.10): AOX59_RS16995 (WP_068447299.1, 290 aa)
- PurL1, Phosphoribosylformylglycinamidine (FGAM) synthase, synthetase domain (COG0046; EC 6.3.5.3): AOX59_RS10895 (WP_068445485.1, 739 aa)
- PurL2, Phosphoribosylformylglycinamidine (FGAM) synthase, glutamine amidotransferase domain (COG0047; EC 6.3.5.3): AOX59_RS10900 (WP_068445488.1, 227 aa)
- PurS, Phosphoribosylformylglycinamidine (FGAM) synthase, PurS subunit (COG1828; EC 6.3.5.3): AOX59_RS10905 (WP_068445490.1, 83 aa)
- PurM, Phosphoribosylaminoimidazole (AIR) synthetase (COG0150; EC 6.3.3.1): AOX59_RS10885 (WP_068445481.1, 339 aa)
- PurK, Phosphoribosylaminoimidazole carboxylase (NCAIR synthetase) (COG0026; EC 6.3.4.18): AOX59_RS10920 (WP_179946403.1, 376 aa)
- PurE, Phosphoribosylcarboxyaminoimidazole (NCAIR) mutase (COG0041; EC 5.4.99.18): AOX59_RS10925 (WP_068445497.1, 163 aa)
- PurC, Phosphoribosylaminoimidazole-succinocarboxamide (SAICAR) synthase (COG0152; EC 6.3.2.6): AOX59_RS10910 (WP_068445491.1, 237 aa)
- PurB, Adenylosuccinate lyase (COG0015; EC 4.3.2.2): AOX59_RS02510 (WP_068441365.1, 460 aa), AOX59_RS02540 (WP_082684100.1, 274 aa), AOX59_RS02545 (WP_068441383.1, 184 aa), AOX59_RS10915 (WP_068445493.1, 433 aa)
- PurH, Phosphoribosylaminoimidazolecarboxamide formyltransferase (AICAR transformylase) (COG0138; EC 2.1.2.3): AOX59_RS10875 (WP_068445477.1, 507 aa)
- PurA, Adenylosuccinate synthase (COG0104; EC 6.3.4.4): AOX59_RS13895 (WP_068446451.1, 428 aa)
- GuaB, IMP dehydrogenase/GMP reductase (COG0516; EC 1.1.1.205): AOX59_RS07460 (WP_068444042.1, 327 aa), AOX59_RS13700 (WP_068446384.1, 488 aa)
- GuaA1, GMP synthase, glutamine amidotransferase domain (COG0518; EC 6.3.5.2): AOX59_RS11010 (WP_068445526.1, 511 aa)
- GuaA2, GMP synthase, PP-ATPase domain/subunit (COG0519; EC 6.3.5.2): AOX59_RS11010 (WP_068445526.1, 511 aa)
Not found in this genome: PurT (COG0027), PurP (COG1759), PurO (COG3363)

Pathway or system: Purine biosynthesis.
